A KEGG organism pathway
Organism: Kaistella flava (ex Peng et al. 2021) (Prokaryotes > Bacteria > Bacteroidota > Kaistella)
Derived from the reference map by orthology, which does not show that the pathway is active here.
Only part of this genome's gene assignments is listed here.

## Genes
ligA (Q73A0000_03270): NAD-dependent DNA ligase LigA [K01972; EC 6.5.1.2]
dnaE (Q73A0000_03260): DNA polymerase III subunit alpha [K02337; EC 2.7.7.7]
dnaN (Q73A0000_04850): DNA polymerase III subunit beta [K02338; EC 2.7.7.7]
holA (Q73A0000_05995): DNA polymerase III subunit delta [K02340; EC 2.7.7.7]
Q73A0000_03305: DNA polymerase III subunit delta' [K02341; EC 2.7.7.7]
Q73A0000_00485: 3'-5' exonuclease [K02342; EC 2.7.7.7]
Q73A0000_06525: 3'-5' exonuclease [K02342; EC 2.7.7.7]
Q73A0000_13135: 3'-5' exonuclease [K02342; EC 2.7.7.7]
dnaX (Q73A0000_03000): DNA polymerase III subunit gamma/tau [K02343; EC 2.7.7.7]
mutS (Q73A0000_11525): DNA mismatch repair protein MutS [K03555]
mutL (Q73A0000_12670): DNA mismatch repair protein MutL [K03572]
Q73A0000_02105: ATP-dependent DNA helicase [K03657; EC 5.6.2.4]
recJ (Q73A0000_10605): single-stranded-DNA-specific exonuclease [K07462; EC 3.1.-.-]

Name of this pathway: Mismatch repair - Kaistella flava (ex Peng et al. 2021)
KEGG pathway kfa03430
Class: Genetic Information Processing > Replication and repair
